UMP biosynthesis via salvage pathway in Ancylomarina euxina

Class: Pyrimidine metabolism. Proteins placed by automatic annotation (unreviewed entries).

Sub-pathway: UMP from uridine
Step 1 of 1: uridine/cytidine kinase (EC 2.7.1.48). Genes: udk (DWB61_14785, A0A425XY19)
  uridine + ATP = UMP + ADP + H(+) [RHEA:16825]
  cytidine + ATP = CMP + ADP + H(+) [RHEA:24674]
